Glycerol degradation via glycerol kinase pathway in Okeania hirsuta

Class: Polyol metabolism. Proteins placed by automatic annotation (unreviewed entries).

Sub-pathway: sn-glycerol 3-phosphate from glycerol
Step 1 of 1: glycerol kinase (EC 2.7.1.30). Genes: glpK (D5R40_27915, A0A3N6REG2)
  glycerol + ATP = sn-glycerol 3-phosphate + ADP + H(+) [RHEA:21644]
